Pathway: Ether lipid metabolism - Cotesia typhae
KEGG pathway ctyp00565
Organism: Cotesia typhae (Eukaryotes > Animals > Insects > Hymenoptera)
Derived from the reference map by orthology, which does not show that the pathway is active here.
Only part of this genome's gene assignments is listed here.
Class: Metabolism > Lipid metabolism

Reactions:
  1-(1-Alkenyl)-sn-glycero-3-phosphocholine => sn-Glycero-3-phosphocholine. 1-(1-Alkenyl)-sn-glycero-3-phosphocholine + H2O <=> Aldehyde + sn-Glycero-3-phosphocholine (R02745, EC 3.3.2.2). Catalysed by alkenylglycerophosphocholine hydrolase: 141533788.
  sn-Glycero-3-phosphoethanolamine => 1-(1-Alkenyl)-sn-glycero-3-phosphoethanolamine. 1-(1-Alkenyl)-sn-glycero-3-phosphoethanolamine + H2O <=> Aldehyde + sn-Glycero-3-phosphoethanolamine (R03415, EC 3.3.2.2). Catalysed by alkenylglycerophosphocholine hydrolase: 141533788.
  O-1-Alk-1-enyl-2-acyl-sn-glycero-3-phosphoethanolamine => 1-(1-Alkenyl)-sn-glycero-3-phosphoethanolamine. O-1-Alk-1-enyl-2-acyl-sn-glycero-3-phosphoethanolamine + H2O <=> 1-(1-Alkenyl)-sn-glycero-3-phosphoethanolamine + Carboxylate (R07379, EC 3.1.1.4). Catalysed by secretory phospholipase A2: Gxivspla2 (141526624), 141534170.
  1-(1-Alkenyl)-sn-glycero-3-phosphoethanolamine => 1-(1-Alkenyl)-sn-glycero-3-phosphate. 1-(1-Alkenyl)-sn-glycero-3-phosphoethanolamine + H2O <=> 1-(1-Alkenyl)-sn-glycero-3-phosphate + Ethanolamine (R07388, EC 3.1.4.39). Catalysed by lysophospholipase D: 141531776.
  O-1-Alk-1-enyl-2-acyl-sn-glycero-3-phosphoethanolamine <=> 1-Alkenyl-2-acylglycerol. O-1-Alk-1-enyl-2-acyl-sn-glycero-3-phosphoethanolamine + CMP <=> 1-Alkenyl-2-acylglycerol + CDP-ethanolamine (R07384, EC 2.7.8.1). Catalysed by ethanolaminephosphotransferase: 141534934; choline/ethanolamine phosphotransferase: Bbc (141533373).
  O-1-Alk-1-enyl-2-acyl-sn-glycero-3-phosphoethanolamine => 2-Acyl-1-(1-alkenyl)-sn-glycero-3-phosphate. O-1-Alk-1-enyl-2-acyl-sn-glycero-3-phosphoethanolamine + H2O <=> 2-Acyl-1-(1-alkenyl)-sn-glycero-3-phosphate + Ethanolamine (R07385, EC 3.1.4.4). Catalysed by phospholipase D1/2: Pld (141534783); phospholipase D3/4: 141528954.
  1-Alkyl-2-acetyl-sn-glycerol => 2-Acetyl-1-alkyl-sn-glycero-3-phosphocholine. CDP-choline + 1-Alkyl-2-acetyl-sn-glycerol <=> CMP + 2-Acetyl-1-alkyl-sn-glycero-3-phosphocholine (R04321, EC 2.7.8.2). Catalysed by choline/ethanolamine phosphotransferase: Bbc.
  2-Acetyl-1-alkyl-sn-glycero-3-phosphocholine => 1-Organyl-2-lyso-sn-glycero-3-phosphocholine. 2-Acetyl-1-alkyl-sn-glycero-3-phosphocholine + H2O <=> 1-Organyl-2-lyso-sn-glycero-3-phosphocholine + Acetate (R04452, EC 3.1.1.47). Catalysed by platelet-activating factor acetylhydrolase IB subunit alpha: Lis-1 (141531851).
  1-Organyl-2-lyso-sn-glycero-3-phosphocholine => 2-Acetyl-1-alkyl-sn-glycero-3-phosphocholine. Acetyl-CoA + 1-Organyl-2-lyso-sn-glycero-3-phosphocholine <=> CoA + 2-Acetyl-1-alkyl-sn-glycero-3-phosphocholine (R03437, EC 2.3.1.67). Catalysed by lysophosphatidylcholine acyltransferase / lyso-PAF acetyltransferase: Lpcat (141538502).
  1-Organyl-2-lyso-sn-glycero-3-phosphocholine => 1-Radyl-2-acyl-sn-glycero-3-phosphocholine. Acyl-CoA + 1-Organyl-2-lyso-sn-glycero-3-phosphocholine <=> CoA + 1-Radyl-2-acyl-sn-glycero-3-phosphocholine (R03438, EC 2.3.1.23). Catalysed by lysophosphatidylcholine acyltransferase / lyso-PAF acetyltransferase: Lpcat.
  1-Radyl-2-acyl-sn-glycero-3-phosphocholine => 1-Organyl-2-lyso-sn-glycero-3-phosphocholine. 1-Radyl-2-acyl-sn-glycero-3-phosphocholine + H2O <=> 1-Organyl-2-lyso-sn-glycero-3-phosphocholine + Carboxylate (R07387, EC 3.1.1.4). Catalysed by secretory phospholipase A2: Gxivspla2, 141534170.
  2-Acyl-1-alkyl-sn-glycero-3-phosphate => 1-Alkyl-2-acylglycerol. 2-Acyl-1-alkyl-sn-glycero-3-phosphate + H2O <=> 1-Alkyl-2-acylglycerol + Orthophosphate (R04162, EC 3.1.3.4). Catalysed by phospholipid phosphatase: Wun (141527266), 141536956.
  1-Alkyl-2-acylglycerol => 1-Alkyl-2-acylglycerophosphoethanolamine. CDP-ethanolamine + 1-Alkyl-2-acylglycerol <=> CMP + 1-Alkyl-2-acylglycerophosphoethanolamine (R06364, EC 2.7.8.1). Catalysed by ethanolaminephosphotransferase: 141534934; choline/ethanolamine phosphotransferase: Bbc.
  1-Alkyl-2-acylglycerophosphoethanolamine => O-1-Alk-1-enyl-2-acyl-sn-glycero-3-phosphoethanolamine. 1-Alkyl-2-acylglycerophosphoethanolamine + 2 Ferrocytochrome b5 + Oxygen + 2 H+ <=> O-1-Alk-1-enyl-2-acyl-sn-glycero-3-phosphoethanolamine + 2 Ferricytochrome b5 + 2 H2O (R04571, EC 1.14.19.77). Catalysed by plasmanylethanolamine desaturase: Kua (141529731).
  1-Alkyl-2-acylglycerol => 1-Radyl-2-acyl-sn-glycero-3-phosphocholine. 1-Alkyl-2-acylglycerol + CDP-choline <=> 1-Radyl-2-acyl-sn-glycero-3-phosphocholine + CMP (R07389, EC 2.7.8.2). Catalysed by choline/ethanolamine phosphotransferase: Bbc.
  Acylglycerone phosphate => O-Alkylglycerone phosphate. Acylglycerone phosphate + Long-chain alcohol <=> O-Alkylglycerone phosphate + Long-chain acid anion (R04311, EC 2.5.1.26). Catalysed by alkyldihydroxyacetonephosphate synthase: Agps (141524168).
